ATP-dependent chromatin remodeling - Tachyglossus aculeatus (Australian echidna)
KEGG pathway tacu03082
Organism: Tachyglossus aculeatus (Australian echidna) (Eukaryotes > Animals > Mammals > Monotremata)
Derived from the reference map by orthology, which does not show that the pathway is active here.
Only part of this genome's gene assignments is listed here.
Class: Genetic Information Processing > Chromosome

Genes
* POLE3 (119926951): DNA polymerase epsilon subunit 3 [K02326; EC 2.7.7.7]
* RUVBL1 (119919710): RuvB-like protein 1 [K04499; EC 5.6.2.4]
* UCHL5 (119938561): ubiquitin carboxyl-terminal hydrolase L5 [K05610; EC 3.4.19.12]
* ACTG1 (119923464): (RefSeq) actin, cytoplasmic 2 [K05692]
* ACTL8 (119928891): (RefSeq) actin-like protein 8 [K05692]
* ACTB (119941909): (RefSeq) actin, cytoplasmic 1 [K05692]
* 119946230: actin, cytoplasmic type 5 [K05692]
* HDAC1 (119938257): histone deacetylase 1/2 [K06067; EC 3.5.1.98]
* HDAC2 (119945701): histone deacetylase 1/2 [K06067; EC 3.5.1.98]
* TRRAP (119942767): transformation/transcription domain-associated protein [K08874]
* YY1 (119944749): transcription factor YY [K09201]
* RBBP4 (119938016): histone-binding protein RBBP4 [K10752]
* 119946900: histone H2A type 1-like [K11251]
* 119946911: histone H2A type 1 [K11251]
* 119947036: histone H2A type 1-like [K11251]
* KAT5 (119943337): histone acetyltransferase HTATIP [K11304; EC 2.3.1.48]
* BRD8 (119949261): bromodomain-containing protein 8 [K11321]
* EPC2 (119932415): enhancer of polycomb-like protein [K11322]
* EPC1 (119936121): enhancer of polycomb-like protein [K11322]
* DMAP1 (119940180): DNA methyltransferase 1-associated protein 1 [K11324]
* RUVBL2 (119933151): RuvB-like protein 2 [K11338; EC 5.6.2.3]
* MORF4L1 (119945775): mortality factor 4-like protein 1 [K11339]
* ACTL6A (119928094): (RefSeq) actin-like protein 6A [K11340]
* YEATS4 (119937009): YEATS domain-containing protein 4 [K11341]
* MRGBP (119931622): MRG-binding protein [K11343]
* MEAF6 (119938486): chromatin modification-related protein EAF6 [K11344]
* MBD2 (119925308): methyl-CpG-binding domain protein 2 [K11590]
* SMARCA2 (119947946): (RefSeq) probable global transcription activator SNF2L2 isoform X1 [K11647; EC 5.6.2.-]
* SMARCA4 (119949552): (RefSeq) transcription activator BRG1 isoform X1 [K11647; EC 5.6.2.-]
* SMARCB1 (119942762): (RefSeq) SWI/SNF-related matrix-associated actin-dependent regulator of chromatin subfamily B member 1 isoform X1 [K11648]
* SMARCC2 (119933155): (RefSeq) LOW QUALITY PROTEIN: SWI/SNF complex subunit SMARCC2 [K11649]
* SMARCC1 (119936069): (RefSeq) SWI/SNF complex subunit SMARCC1 [K11649]
* SMARCD1 (119933628): (RefSeq) LOW QUALITY PROTEIN: SWI/SNF-related matrix-associated actin-dependent regulator of chromatin subfamily D member 1 [K11650]
* SMARCD2 (119934226): (RefSeq) SWI/SNF-related matrix-associated actin-dependent regulator of chromatin subfamily D member 2 [K11650]
* SMARCD3 (119936226): (RefSeq) SWI/SNF-related matrix-associated actin-dependent regulator of chromatin subfamily D member 3 isoform X1 [K11650]
* SMARCE1 (119934643): (RefSeq) SWI/SNF-related matrix-associated actin-dependent regulator of chromatin subfamily E member 1 [K11651]
* ACTL6B (119947234): (RefSeq) actin-like protein 6B [K11652]
* ARID1A (119938294): (RefSeq) LOW QUALITY PROTEIN: AT-rich interactive domain-containing protein 1A [K11653]
* ARID1B (119942121): (RefSeq) AT-rich interactive domain-containing protein 1B isoform X1 [K11653]
* SMARCA5 (119935688): (RefSeq) SWI/SNF-related matrix-associated actin-dependent regulator of chromatin subfamily A member 5 isoform X1 [K11654; EC 5.6.2.-]
* BAZ1A (119936707): bromodomain adjacent to zinc finger domain protein 1A [K11655]
* CHRAC1 (119940219): chromatin accessibility complex protein 1 [K11656]
* RSF1 (119941310): remodeling and spacing factor 1 [K11657]
* BAZ1B (119939273): bromodomain adjacent to zinc finger domain protein 1B [K11658]
* RBBP7 (119937672): histone-binding protein RBBP7 [K11659]
* MTA3 (119932444): metastasis-associated protein MTA [K11660]
* MTA2 (119943876): metastasis-associated protein MTA [K11660]
* MTA1 (119944542): metastasis-associated protein MTA [K11660]
* SRCAP (119942063): helicase SRCAP/SWR1 [K11661; EC 5.6.2.-]
* ACTR6 (119936812): actin-related protein 6 [K11662]
* ZNHIT1 (119947167): zinc finger HIT domain-containing protein 1 [K11663]
* INO80 (119920995): chromatin-remodeling ATPase INO80 [K11665; EC 5.6.2.-]
* INO80C (119948842): INO80 complex subunit C [K11667]
* INO80D (119930994): INO80 complex subunit D [K11668]
* NFRKB (119934105): nuclear factor related to kappa-B-binding protein [K11671]
* ACTR5 (119931397): actin-related protein 5 [K11672]
* ACTR8 (119919513): actin-related protein 8 [K11673]
* MCRS1 (119933456): microspherule protein 1 [K11674]
* SMARCA1 (119929685): SWI/SNF-related matrix-associated actin-dependent regulator of chromatin subfamily A member 1 [K11727; EC 5.6.2.-]
* PBRM1 (119950095): (RefSeq) protein polybromo-1 isoform X1 [K11757]
* ARID2 (119940792): (RefSeq) LOW QUALITY PROTEIN: AT-rich interactive domain-containing protein 2 [K11765]
* DPF2 (119943834): zinc finger protein ubi-d4 [K13196]
* BAZ2A (119933059): (RefSeq) LOW QUALITY PROTEIN: bromodomain adjacent to zinc finger domain protein 2A [K15224]
* SS18L1 (119931617): protein SSXT [K15623]
* SS18 (119945457): protein SSXT [K15623]
* BRD9 (119948869): bromodomain-containing protein 9 [K22184]
* PHF10 (119921242): BRG1-associated factor 45A [K22197]
* DPF3 (119944591): zinc finger protein neuro-d4/cer-d4 [K22198]
* DPF1 (119945890): zinc finger protein neuro-d4/cer-d4 [K22198]
* GATAD2B (119947362): transcriptional repressor p66 [K23194]
* GATAD2A (119950272): transcriptional repressor p66 [K23194]
* PHF6 (119929672): PHD finger protein 6 [K23310]
* BCL7B (119939290): B-cell CLL/lymphoma 7 protein [K25605]
* BCL7A (119942368): B-cell CLL/lymphoma 7 protein [K25605]
* BCL7C (119942569): B-cell CLL/lymphoma 7 protein [K25605]
* BICRA (119946207): BRD4-interacting chromatin-remodeling complex-associated protein [K25612]
* 119946445: cat eye syndrome critical region protein 2 [K25830]
* CDK2AP1 (119942342): cyclin-dependent kinase 2-associated protein 1 [K26454]
